Glycine, serine and threonine metabolism - Dactylococcopsis salina
KEGG pathway dsl00260
Organism: Dactylococcopsis salina (Prokaryotes > Bacteria > Cyanobacteriota > Dactylococcopsis)
Projected from a reference pathway through KEGG orthologs, so not all of it need apply to this organism.
Only part of this genome's gene assignments is listed here.
Class: Metabolism > Amino acid metabolism

[Threonine biosynthesis, aspartate => homoserine => threonine (module M00018, partly present)]
(1) L-Aspartate => 4-Phospho-L-aspartate. ATP + L-Aspartate <=> ADP + 4-Phospho-L-aspartate (R00480, EC 2.7.2.4). Catalysed by aspartate kinase: Dacsa_2685.
(2) 4-Phospho-L-aspartate => L-Aspartate 4-semialdehyde. L-Aspartate 4-semialdehyde + Orthophosphate + NADP+ <=> 4-Phospho-L-aspartate + NADPH + H+ (R02291, EC 1.2.1.11). Catalysed by aspartate-semialdehyde dehydrogenase: Dacsa_2348.
(3) L-Aspartate 4-semialdehyde <=> L-Homoserine. L-Homoserine + NAD+ <=> L-Aspartate 4-semialdehyde + NADH + H+ (R01773, EC 1.1.1.3). Catalysed by homoserine dehydrogenase: Dacsa_0194. Alternatively: L-Homoserine + NADP+ <=> L-Aspartate 4-semialdehyde + NADPH + H+ (R01775, EC 1.1.1.3). Catalysed by homoserine dehydrogenase: Dacsa_0194.
(4) L-Homoserine => O-Phospho-L-homoserine. Reaction R01771.
(5) O-Phospho-L-homoserine => L-Threonine. O-Phospho-L-homoserine + H2O <=> L-Threonine + Orthophosphate (R01466, EC 4.2.3.1). Catalysed by threonine synthase: Dacsa_0503, Dacsa_3217.

[Glycine cleavage system (module M00621, partly present)]
(1) Glycine + Lipoylprotein => [Protein]-S8-aminomethyldihydrolipoyllysine + CO2. Reaction R03425.
(2) [Protein]-S8-aminomethyldihydrolipoyllysine + Tetrahydrofolate <=> Dihydrolipoylprotein + 5,10-Methylenetetrahydrofolate + Ammonia (R04125, EC 2.1.2.10). Catalysed by glycine cleavage system T protein (aminomethyltransferase): Dacsa_0599.
(3) Dihydrolipoylprotein => Lipoylprotein. Dihydrolipoylprotein + NAD+ <=> Lipoylprotein + NADH + H+ (R03815, EC 1.8.1.4). Catalysed by dihydrolipoyl dehydrogenase: Dacsa_3356.
(4) From the substrate of step 2: Glycine + Tetrahydrofolate => Ammonia + 5,10-Methylenetetrahydrofolate. Glycine + Tetrahydrofolate + NAD+ <=> 5,10-Methylenetetrahydrofolate + Ammonia + CO2 + NADH + H+ (R01221, EC 1.4.1.27). Catalysed by dihydrolipoyl dehydrogenase: Dacsa_3356; glycine cleavage system T protein (aminomethyltransferase): Dacsa_0599.

[Further reactions]
  3-Phospho-D-glycerate <=> 3-Phosphonooxypyruvate. 3-Phospho-D-glycerate + NAD+ <=> 3-Phosphonooxypyruvate + NADH + H+ (R01513, EC 1.1.1.95). Catalysed by D-3-phosphoglycerate dehydrogenase / 2-oxoglutarate reductase: Dacsa_1878.
  L-Allothreonine => L-2-Amino-3-oxobutanoic acid. L-Allothreonine + NADP+ <=> L-2-Amino-3-oxobutanoic acid + NADPH + H+ (R10851, EC 1.1.1.381). Catalysed by 3-hydroxy acid dehydrogenase / malonic semialdehyde reductase: Dacsa_3298.
  L-Serine => L-Tryptophan. L-Serine + Indoleglycerol phosphate <=> L-Tryptophan + D-Glyceraldehyde 3-phosphate + H2O (R02722, EC 4.2.1.20). Catalysed by tryptophan synthase alpha chain: Dacsa_2968; tryptophan synthase beta chain: Dacsa_1525.
  D-Glycerate => 3-Phospho-D-glycerate. ATP + D-Glycerate <=> ADP + 3-Phospho-D-glycerate (R01514, EC 2.7.1.31). Catalysed by D-glycerate 3-kinase: Dacsa_1478.
  2-Phospho-D-glycerate <=> 3-Phospho-D-glycerate (R01518, EC 5.4.2.12). Catalysed by 2,3-bisphosphoglycerate-independent phosphoglycerate mutase: Dacsa_3683.
